# Protein modification > phosphorylation > protein kinase (BUB)

Organism: Brassica napus
Source: MapMan bin assignment (PLAZA 5.0)

Genes assigned to this bin (2):
- A09p58770
- C08p42090

Identifier: 18.4.8
Parent bin: Protein modification > phosphorylation
